DTTP biosynthesis in Zoogloea ramigera

Class: Pyrimidine metabolism. Proteins placed by automatic annotation (unreviewed entries).

Member: thymidylate synthase (EC 2.1.1.45). Genes: thyA (ZRA01_15590, A0A4Y4CT30)
  dUMP + (6R)-5,10-methylene-5,6,7,8-tetrahydrofolate = 7,8-dihydrofolate + dTMP [RHEA:12104]
